A KEGG organism pathway
Organism: Oppia nitens (Eukaryotes > Animals > other Arthropods > Chelicerates)
Derived from the reference map by orthology, which does not show that the pathway is active here.
Only part of this genome's gene assignments is listed here.

## Reactions
* 1-Acyl-sn-glycero-3-phosphocholine => sn-Glycero-3-phosphocholine. 1-Acyl-sn-glycero-3-phosphocholine + H2O <=> sn-Glycero-3-phosphocholine + Fatty acid (R02746, EC 3.1.1.5). Catalysed by lysophospholipid hydrolase: sws (128960492).
* 2-Acyl-sn-glycero-3-phosphocholine => sn-Glycero-3-phosphocholine. 2-Acyl-sn-glycero-3-phosphocholine + H2O <=> sn-Glycero-3-phosphocholine + Fatty acid (R02747, EC 3.1.1.5). Catalysed by lysophospholipid hydrolase: sws.
* 1-Acyl-sn-glycero-3-phosphoethanolamine => sn-Glycero-3-phosphoethanolamine. 1-Acyl-sn-glycero-3-phosphoethanolamine + H2O <=> Fatty acid + sn-Glycero-3-phosphoethanolamine (R03416, EC 3.1.1.5). Catalysed by lysophospholipid hydrolase: sws.
* 2-Acyl-sn-glycero-3-phosphoethanolamine => sn-Glycero-3-phosphoethanolamine. 2-Acyl-sn-glycero-3-phosphoethanolamine + H2O <=> Fatty acid + sn-Glycero-3-phosphoethanolamine (R03417, EC 3.1.1.5). Catalysed by lysophospholipid hydrolase: sws.

This pathway is Glycerophospholipid metabolism - Oppia nitens.
KEGG pathway ont00564
Class: Metabolism > Lipid metabolism
